Vitamins and Cofactor Biosynthesis in Syntrophomonas palmitatica JCM 14374
Subsystem of EMBL GEMs Syntrophomonas palmitatica JCM 14374, a genome-scale metabolic model of Syntrophomonas palmitatica JCM 14374. It holds 11 reactions and 8 genes.
The model file names no subsystems; reactions are grouped by the subsystem or pathway that their identifiers have in BiGG, VMH, KEGG or MetaCyc, so a group may be only a fragment of its pathway.

- CoA + H2O => 2 H+ + Pantetheine 4'-phosphate + Adenosine 3',5'-bisphosphate in the cytosol. Acyl Carrier Protein Synthase (EC 3.6.1.-), encoded by WP_054692518.1.
- 2 S-Adenosyl-L-methionine + Coproporphyrinogen III + 2 NADPH + 2 Ferredoxin (oxidized form 4:2) => 2 CO2 + 2 5'-Deoxyadenosine + 2 H+ + 2 L-Methionine + 2 NADP+ + Protoporphyrinogen IX + 2 Ferredoxin (reduced form 4:2) in the cytosol. Oxygen Independent coproporphyrinogen-III oxidase, encoded by WP_083453769.1.
- Chorismate + H+ + IMP + Phosphoenolpyruvate => CO2 + 2 Phosphate + Pyruvate + Futalosine in the cytosol. Futalosine synthase, encoded by WP_054695591.1.
- H2O + Futalosine => Hypoxanthine + De-hypoxanthine futalosine in the cytosol. Futalosine hydrolase (EC 3.2.2.26), no gene assigned.
- 2 S-Adenosyl-L-methionine + 2 Flavodoxin reduced + De-hypoxanthine futalosine => 2 5'-Deoxyadenosine + 2 Flavodoxin semi oxidized + 2 L-Methionine + Cyclic de-hypoxanthine futalosine in the cytosol. Dehypoxanthinylfutalosine cyclase, encoded by WP_054695595.1 or WP_054695775.1.
- Cyclic de-hypoxanthine futalosine => 1,4-Dihydroxy-2-naphthoate + D-Glyceraldehyde in the cytosol. 1,4-dihydroxy-6-naphthoate synthase, no gene assigned.
- 4-Amino-5-hydroxymethyl-2-methylpyrimidine + CTP => 4-Amino-2-methyl-5-phosphomethylpyrimidine + CDP + H+ in the cytosol. Hydroxymethylpyrimidine kinase (CTP), encoded by WP_054692833.1.
- 4-Amino-5-hydroxymethyl-2-methylpyrimidine + UTP => 4-Amino-2-methyl-5-phosphomethylpyrimidine + H+ + UDP in the cytosol. Hydroxymethylpyrimidine kinase (UTP), encoded by WP_054692833.1.
- 4-Amino-5-hydroxymethyl-2-methylpyrimidine + GTP => 4-Amino-2-methyl-5-phosphomethylpyrimidine + GDP + H+ in the cytosol. Hydroxymethylpyrimidine kinase (GTP), encoded by WP_054692833.1.
- FADH2 + H+ + 5,10-Methylenetetrahydrofolate => 5-Methyltetrahydrofolate + FAD in the cytosol. 5,10-methylenetetrahydrofolate reductase (FADH2) (EC 1.7.99.5), encoded by WP_054693677.1.
- D-4'-Phosphopantothenate + CTP + L-Cysteine => N-((R)-4-Phosphopantothenoyl)-L-cysteine + CDP + H+ + Phosphate in the cytosol. Phosphopantothenate-cysteine ligase (EC 6.3.2.5), encoded by WP_054694667.1.